Organism: Chara braunii
Source: MapMan bin assignment (PLAZA 5.0)

Genes assigned to this bin (1):
- CBR_g658

MapMan bin: Nucleotide metabolism > purines > ribonucleotide (RN) anabolism > phosphoribosyldiphosphate 5-amidotransferase
Identifier: 6.1.1.1
Parent bin: Nucleotide metabolism > purines > ribonucleotide (RN) anabolism
